Histidine metabolism in Marinomonas fungiae JCM 18476
Subsystem of EMBL GEMs Marinomonas fungiae JCM 18476, a genome-scale metabolic model of Marinomonas fungiae JCM 18476. It holds 16 reactions and 22 genes.
The model file names no subsystems; reactions are grouped by the subsystem or pathway that their identifiers have in BiGG, VMH, KEGG or MetaCyc, so a group may be only a fragment of its pathway.

1. Phosphoribosylpyrophosphate synthetase, EC 2.7.6.1
   ATP + Alpha-D-Ribose 5-phosphate <-> AMP + H+ + 5-Phospho-alpha-D-ribose 1-diphosphate  (cytosol)
   Genes: WP_055462046.1 or WP_055463858.1

2. ATP phosphoribosyltransferase, EC 2.4.2.17
   ATP + 5-Phospho-alpha-D-ribose 1-diphosphate -> Diphosphate + 1-(5-Phosphoribosyl)-ATP  (cytosol)
   Genes: WP_055462226.1

3. Phosphoribosyl-ATP pyrophosphatase, EC 3.6.1.31
   H2O + 1-(5-Phosphoribosyl)-ATP -> H+ + Diphosphate + 1-(5-Phosphoribosyl)-AMP  (cytosol)
   Genes: WP_055461678.1 or WP_055462312.1

4. Phosphoribosyl-AMP cyclohydrolase, EC 3.5.4.19
   H2O + 1-(5-Phosphoribosyl)-AMP -> 1-(5-Phosphoribosyl)-5-[(5-phosphoribosylamino)methylideneamino]imidazole-4-carboxamide  (cytosol)
   Genes: WP_055462312.1

5. 1-(5-phosphoribosyl)-5-[(5-phosphoribosylamino)methylideneamino)imidazole-4-carboxamide isomerase, EC 5.3.1.16
   1-(5-Phosphoribosyl)-5-[(5-phosphoribosylamino)methylideneamino]imidazole-4-carboxamide <-> 5-[(5-phospho-1-deoxyribulos-1-ylamino)methylideneamino]-1-(5-phosphoribosyl)imidazole-4-carboxamide  (cytosol)
   Genes: WP_055463288.1

6. Imidazole-glycerol-3-phosphate synthase, EC 4.1.3.-
   L-Glutamine + 5-[(5-phospho-1-deoxyribulos-1-ylamino)methylideneamino]-1-(5-phosphoribosyl)imidazole-4-carboxamide -> 5-Amino-1-(5-Phospho-D-ribosyl)imidazole-4-carboxamide + D-erythro-1-(Imidazol-4-yl)glycerol 3-phosphate + L-Glutamate + H+  (cytosol)
   Genes: WP_055461687.1 and WP_055461688.1

7. Imidazoleglycerol-phosphate dehydratase, EC 4.2.1.19
   D-erythro-1-(Imidazol-4-yl)glycerol 3-phosphate -> H2O + 3-(Imidazol-4-yl)-2-oxopropyl phosphate  (cytosol)
   Genes: WP_055461689.1

8. Histidinol-phosphate transaminase, EC 2.6.1.9
   L-Glutamate + 3-(Imidazol-4-yl)-2-oxopropyl phosphate -> 2-Oxoglutarate + L-Histidinol phosphate  (cytosol)
   Genes: WP_055463682.1

9. Histidinol-phosphatase, EC 3.1.3.15
   H2O + L-Histidinol phosphate -> L-Histidinol + Phosphate  (cytosol)
   Genes: WP_055462857.1 or WP_055464149.1

10. Histidinol dehydrogenase, EC 1.1.1.23
   H2O + L-Histidinol + 2 NAD+ -> 3 H+ + L-Histidine + 2 NADH  (cytosol)
   Genes: WP_055462227.1

11. Histidase r, EC 4.3.1.3
   L-Histidine -> Ammonium + Urocanate  (cytosol)
   Genes: WP_055463855.1 or WP_055464758.1

12. Urocanase, EC 4.2.1.49
   H2O + Urocanate -> 4-Imidazolone-5-propanoate  (cytosol)
   Genes: WP_055463856.1 or WP_055464757.1

13. Imidazolonepropionase, EC 3.5.2.7
   H2O + 4-Imidazolone-5-propanoate -> H+ + N-Formimidoyl-L-glutamate  (cytosol)
   Genes: WP_055463854.1 or WP_082443887.1

14. Formimidoylglutamase, EC 3.5.3.8
   H+ + H2O + N-Formimidoyl-L-glutamate -> L-Glutamate + Formamide  (cytosol)
   Genes: WP_072242192.1

15. FORGLUIH, EC 3.5.3.13
   2 H+ + H2O + N-Formimidoyl-L-glutamate -> Ammonia + N-Formyl-L-glutamate  (cytosol)
   Genes: WP_055463857.1

16. N-Formyl-L-glutamate amidohydrolase, EC 3.5.1.68
   H2O + N-Formyl-L-glutamate -> Formate + L-Glutamate + 2 H+  (cytosol)
   Genes: WP_055463853.1

Genes: WP_055462226.1, WP_072242192.1, WP_055463857.1, WP_055463855.1, WP_055464758.1, WP_055462227.1, WP_055462857.1, WP_055464149.1, WP_055463682.1, WP_055461687.1, WP_055461688.1, WP_055461689.1, WP_055463854.1, WP_082443887.1, WP_055463853.1, WP_055462312.1, WP_055461678.1, WP_055463288.1, WP_055462046.1, WP_055463858.1, WP_055463856.1, WP_055464757.1